# Tyrosine metabolism - Gloeobacter kilaueensis
KEGG pathway glj00350
Organism: Gloeobacter kilaueensis (Prokaryotes > Bacteria > Cyanobacteriota > Gloeobacter)
Genes are placed on KEGG's reference pathway by orthology. The organism may not use every step.
Class: Metabolism > Amino acid metabolism

## Reactions
* L-Tyrosine <=> 3-(4-Hydroxyphenyl)pyruvate. L-Tyrosine + 2-Oxoglutarate <=> 3-(4-Hydroxyphenyl)pyruvate + L-Glutamate (R00734, EC 2.6.1.1, 2.6.1.9). Catalysed by aspartate aminotransferase: aspB (GKIL_2874); histidinol-phosphate aminotransferase: hisC (GKIL_2513).
* 3-(4-Hydroxyphenyl)pyruvate => Homogentisate. 3-(4-Hydroxyphenyl)pyruvate + Oxygen <=> Homogentisate + CO2 (R02521, EC 1.13.11.27). Catalysed by 4-hydroxyphenylpyruvate dioxygenase: hppD (GKIL_0803).
* 3,4-Dihydroxy-L-phenylalanine => Dopamine. 3,4-Dihydroxy-L-phenylalanine <=> Dopamine + CO2 (R02080, EC 4.1.1.28). Catalysed by aromatic-L-amino-acid/L-tryptophan decarboxylase: GKIL_2961.
* L-Tyrosine => Tyramine. L-Tyrosine <=> Tyramine + CO2 (R00736, EC 4.1.1.25, 4.1.1.28). Catalysed by aromatic-L-amino-acid/L-tryptophan decarboxylase: GKIL_2961; tyrosine decarboxylase / aspartate 1-decarboxylase: GKIL_0849.
* Succinate semialdehyde => Succinate. Succinate semialdehyde + NAD+ + H2O <=> Succinate + NADH + H+ (R00713, EC 1.2.1.16). Catalysed by succinate-semialdehyde dehydrogenase / glutarate-semialdehyde dehydrogenase: gabD (GKIL_3120).
* Succinate semialdehyde => Succinate. Succinate semialdehyde + NADP+ + H2O <=> Succinate + NADPH + H+ (R00714, EC 1.2.1.16, 1.2.1.79). Catalysed by succinate-semialdehyde dehydrogenase / glutarate-semialdehyde dehydrogenase: gabD.
* 3,4-Dihydroxyphenylethyleneglycol <=> 3,4-Dihydroxymandelaldehyde. 3,4-Dihydroxyphenylethyleneglycol + NAD+ <=> 3,4-Dihydroxymandelaldehyde + NADH + H+ (R04880, EC 1.1.1.1). Catalysed by S-(hydroxymethyl)glutathione dehydrogenase / alcohol dehydrogenase: frmA (GKIL_1446); alcohol dehydrogenase, propanol-preferring: adhP (GKIL_0491).
